RNA biosynthesis > RNA polymerase II-dependent transcription > transcription initiation > TATA box-binding protein (TBP) regulation
Panicum hallii, MapMan bin assignment (PLAZA 5.0)

Identifier: 15.3.3.6
Parent bin: RNA biosynthesis > RNA polymerase II-dependent transcription > transcription initiation
Child terms with annotated genes: RNA biosynthesis > RNA polymerase II-dependent transcription > transcription initiation > TATA box-binding protein (TBP) regulation > NC2 regulator heterodimer (3); RNA biosynthesis > RNA polymerase II-dependent transcription > transcription initiation > TATA box-binding protein (TBP) regulation > TBP-associated factor (MOT1) (1)

RNA biosynthesis > RNA polymerase II-dependent transcription > transcription initiation > TATA box-binding protein (TBP) regulation > NC2 regulator heterodimer (3):
Pahal.6G178700, Pahal.3G231000, Pahal.8G201700

RNA biosynthesis > RNA polymerase II-dependent transcription > transcription initiation > TATA box-binding protein (TBP) regulation > TBP-associated factor (MOT1) (1):
Pahal.3G154000
